Organism: Kalanchoe marnieriana
Source: PlantRegMap
Method: promoter scan with the factor's binding motif, no further support

Genes with the motif in their promoter (195):
Kalax.0137s0069 Kalax.0493s0017 Kalax.0341s0047 Kalax.0037s0102 Kalax.0054s0132 Kalax.0028s0104 Kalax.0114s0020 Kalax.0215s0014 Kalax.0252s0023 Kalax.0451s0029 Kalax.0373s0022 Kalax.0791s0015 Kalax.0161s0060 Kalax.0285s0011 Kalax.0137s0070 Kalax.0391s0012 Kalax.0814s0002 Kalax.1086s0004 Kalax.0164s0023 Kalax.0329s0059 Kalax.0284s0041 Kalax.0949s0014 Kalax.0310s0060 Kalax.1632s0002 Kalax.0635s0001
Kalax.1465s0005 Kalax.0949s0013 Kalax.1394s0003 Kalax.0055s0057 Kalax.0205s0035 Kalax.0008s0096 Kalax.1103s0013 Kalax.0369s0025 Kalax.0181s0024 Kalax.0438s0039 Kalax.0009s0069 Kalax.0397s0016 Kalax.0022s0165 Kalax.1052s0010 Kalax.0706s0002 Kalax.0042s0033 Kalax.1258s0001 Kalax.0025s0112 Kalax.0903s0010 Kalax.0057s0119 Kalax.0070s0088 Kalax.0028s0053 Kalax.0527s0005 Kalax.0099s0047 Kalax.0055s0027
Kalax.0049s0085 Kalax.0098s0030 Kalax.0002s0093 Kalax.0518s0007 Kalax.0996s0010 Kalax.0185s0039 Kalax.0154s0037 Kalax.0013s0172 Kalax.0529s0012 Kalax.1080s0006 Kalax.0154s0011 Kalax.0298s0019 Kalax.0012s0044 Kalax.0009s0209 Kalax.0432s0001 Kalax.0176s0026 Kalax.0144s0047 Kalax.0019s0078 Kalax.0073s0020 Kalax.0088s0030 Kalax.0263s0065 Kalax.1277s0004 Kalax.1716s0001 Kalax.0130s0051 Kalax.0116s0069
Kalax.0587s0012 Kalax.0362s0018 Kalax.0657s0001 Kalax.0074s0070 Kalax.0041s0025 Kalax.0432s0024 Kalax.0869s0009 Kalax.0018s0132 Kalax.0646s0028 Kalax.0031s0006 Kalax.0269s0023 Kalax.0162s0085 Kalax.0029s0014 Kalax.0292s0036 Kalax.0014s0024 Kalax.0133s0007 Kalax.0038s0086 Kalax.0440s0019 Kalax.0329s0025 Kalax.0063s0130 Kalax.0009s0042 Kalax.1138s0003 Kalax.0564s0001 Kalax.0364s0015 Kalax.1442s0006
Kalax.0039s0082 Kalax.0828s0010 Kalax.0182s0034 Kalax.1202s0012 Kalax.1182s0001 Kalax.0669s0021 Kalax.0132s0013 Kalax.0178s0080 Kalax.0007s0201 Kalax.0911s0010 Kalax.1884s0002 Kalax.0391s0019 Kalax.0205s0007 Kalax.0049s0031 Kalax.0572s0012 Kalax.0114s0110 Kalax.0192s0037 Kalax.0647s0011 Kalax.0040s0035 Kalax.0643s0021 Kalax.0073s0021 Kalax.0388s0003 Kalax.0647s0010 Kalax.1349s0001 Kalax.0018s0140
Kalax.1244s0002 Kalax.0699s0002 Kalax.0343s0010 Kalax.0333s0043 Kalax.0022s0099 Kalax.0410s0024 Kalax.0033s0026 Kalax.0203s0030 Kalax.0289s0039 Kalax.0134s0058 Kalax.0280s0004 Kalax.0017s0110 Kalax.0178s0001 Kalax.0154s0062 Kalax.1368s0005 Kalax.1018s0009 Kalax.0616s0026 Kalax.0116s0060 Kalax.0172s0072 Kalax.0052s0004 Kalax.0154s0038 Kalax.0303s0023 Kalax.0271s0023 Kalax.0335s0049 Kalax.0186s0016
Kalax.0159s0060 Kalax.0415s0003 Kalax.0435s0031 Kalax.0892s0002 Kalax.0275s0005 Kalax.0492s0029 Kalax.1493s0003 Kalax.0540s0003 Kalax.0003s0185 Kalax.1016s0002 Kalax.0145s0005 Kalax.0186s0034 Kalax.1166s0003 Kalax.0045s0059 Kalax.0013s0174 Kalax.0025s0029 Kalax.1553s0001 Kalax.0091s0106 Kalax.0027s0054 Kalax.0736s0016 Kalax.0638s0021 Kalax.0122s0029 Kalax.0670s0028 Kalax.0038s0023 Kalax.0378s0015
Kalax.0195s0066 Kalax.0435s0021 Kalax.0421s0048 Kalax.0196s0100 Kalax.0607s0011 Kalax.0012s0130 Kalax.1098s0006 Kalax.0022s0121 Kalax.0013s0093 Kalax.0346s0010 Kalax.0410s0025 Kalax.0203s0043 Kalax.0217s0076 Kalax.0055s0041 Kalax.0292s0035 Kalax.0040s0059 Kalax.0564s0013 Kalax.0329s0022 Kalax.0666s0013 Kalax.0884s0008

Regulon: Kalax.0157s0003 targets
